Organism: Solanum tuberosum
Source: MapMan bin assignment (PLAZA 5.0)

Receptor protein (3):
- LOC102579350 (gibberellin receptor GID1B-like)
- LOC102604924 (gibberellin receptor GID1B-like)
- PGSC0003DMG400028559

Transducer (4):
LOC102587893, LOC102604625, PGSC0003DMG400019210, PGSC0003DMG400020243

Substrate adaptor of SCF ubiquitin ligase (3):
LOC102580736, LOC102589181, LOC107059712

MapMan bin: Phytohormone action > gibberellin > perception and signal transduction
Identifier: 11.6.2
Parent bin: Phytohormone action > gibberellin
Child terms with annotated genes: Phytohormone action > gibberellin > perception and signal transduction > receptor protein (GID1) (3); Phytohormone action > gibberellin > perception and signal transduction > signal transducer (DELLA) (4); Phytohormone action > gibberellin > perception and signal transduction > substrate adaptor of SCF ubiquitin ligase (SLY) (3)
